CDP-diacylglycerol biosynthesis in Coptis chinensis

Class: Phospholipid metabolism. Proteins placed by automatic annotation (unreviewed entries).

Sub-pathway: CDP-diacylglycerol from sn-glycerol 3-phosphate
Step 2 of 3: 1-acylglycerol-3-phosphate O-acyltransferase (EC 2.3.1.51). Genes: IFM89_017737 (A0A835HCK4), IFM89_018587 (A0A835LW66), IFM89_010977 (A0A835M8F7)
  a 1-acyl-sn-glycero-3-phosphate + an acyl-CoA = a 1,2-diacyl-sn-glycero-3-phosphate + CoA [RHEA:19709]
Step 3 of 3: phosphatidate cytidylyltransferase (EC 2.7.7.41). Genes: IFM89_007347 (A0A835H4Z7), IFM89_012356 (A0A835I2Q9), IFM89_016555 (A0A835IEF3), IFM89_027240 (A0A835M1Y0), IFM89_027242 (A0A835M569)
  a 1,2-diacyl-sn-glycero-3-phosphate + CTP + H(+) = a CDP-1,2-diacyl-sn-glycerol + diphosphate [RHEA:16229]

Not placed at a step:
Other members. Genes: IFM89_025660 (A0A835H8B3)
